Phospholipid metabolism in Beijerinckia indica subsp. indica ATCC 9039

Class: Lipid metabolism. Proteins placed by automatic annotation (unreviewed entries).

Member: acyl phosphate:glycerol-3-phosphate acyltransferase (EC 2.3.1.275). Genes: plsY (Bind_3420, B2IEN7)
  an acyl phosphate + sn-glycerol 3-phosphate = a 1-acyl-sn-glycero-3-phosphate + phosphate [RHEA:34075]
